One subsystem of EMBL GEMs Crocosphaera watsonii WH 8501, a genome-scale metabolic model of Crocosphaera watsonii WH 8501: 6 reactions and 7 genes.
The model file names no subsystems; reactions are grouped by the subsystem or pathway that their identifiers have in BiGG, VMH, KEGG or MetaCyc, so a group may be only a fragment of its pathway.

- Fumarate + H2O <=> L-Malate in the cytosol. Fumarase (EC 4.2.1.2), encoded by fumC [WP_007307638_1].
- L-Malate + NAD+ <=> H+ + NADH + Oxaloacetate in the cytosol. Malate dehydrogenase (EC 1.1.1.37), encoded by mdh [WP_007303888_1].
- Acetyl-CoA + H2O + Oxaloacetate => Citrate + CoA + H+ in the cytosol. Citrate synthase (EC 2.3.3.3), encoded by WH8501_RS23665 [WP_007307194_1].
- Citrate <=> Isocitrate in the cytosol. Aconitase (EC 4.2.1.3), encoded by acnB [WP_007303234_1].
- Isocitrate + NADP+ <=> 2-Oxoglutarate + CO2 + NADPH in the cytosol. Isocitrate dehydrogenase (NADP) (EC 1.1.1.42), encoded by WH8501_RS15470 [WP_021836033_1].
- ATP + CoA + Succinate <=> ADP + Phosphate + Succinyl-CoA in the cytosol. Succinyl-CoA synthetase (ADP-forming) (EC 6.2.1.5), encoded by WH8501_RS01280 [WP_007308180_1] and WH8501_RS01275 [WP_007308181_1].

Subsystem: Citric Acid Cycle